Phenylalanine metabolism in Paeniclostridium sordellii W2922
Subsystem of AGORA2 Paeniclostridium sordellii W2922, a genome-scale metabolic model of Paeniclostridium sordellii W2922, version 2.01. It holds 13 reactions and 9 genes.
Reactions are grouped by the subsystem they have in other AGORA2 strains.

1. 3-deoxy-D-arabino-heptulosonate 7-phosphate synthetase (DDPA), EC 4.1.2.15
   D-Erythrose 4-phosphate + Water + Phosphoenolpyruvate -> 2-Dehydro-3-deoxy-D-arabino-heptonate 7-phosphate + hydrogenphosphate  (cytoplasm)
   Genes: unknown genes and Paeniclostridium_sordellii_W2922__.RAST.CDS.446
   MetaNetX MNXR1486

2. 3-dehydroquinate synthase (DHQS), EC 4.2.3.4
   2-Dehydro-3-deoxy-D-arabino-heptonate 7-phosphate -> 3-Dehydroquinate + hydrogenphosphate  (cytoplasm)
   Genes: Paeniclostridium_sordellii_W2922__.RAST.CDS.2748
   MetaNetX MNXR1594

3. 3-dehydroquinate dehydratase, irreversible (DHQTi), EC 4.2.1.10
   3-Dehydroquinate -> 3-Dehydroshikimate + Water  (cytoplasm)
   Genes: Paeniclostridium_sordellii_W2922__.RAST.CDS.2601
   MetaNetX MNXR55233

4. shikimate dehydrogenase (SHK3Dr), EC 1.1.1.25
   3-Dehydroshikimate + proton + Nicotinamide adenine dinucleotide phosphate - reduced <-> Nicotinamide adenine dinucleotide phosphate + Shikimate  (cytoplasm)
   Genes: Paeniclostridium_sordellii_W2922__.RAST.CDS.2607
   MetaNetX MNXR55917

5. shikimate kinase (SHKK), EC 2.7.1.71
   ATP + Shikimate -> ADP + proton + Shikimate 5-phosphate  (cytoplasm)
   Genes: Paeniclostridium_sordellii_W2922__.RAST.CDS.2602
   MetaNetX MNXR4842

6. 3-phosphoshikimate 1-carboxyvinyltransferase (PSCVT), EC 2.5.1.19
   Phosphoenolpyruvate + Shikimate 5-phosphate <-> 5-O-(1-Carboxyvinyl)-3-phosphoshikimate + hydrogenphosphate  (cytoplasm)
   Genes: Paeniclostridium_sordellii_W2922__.RAST.CDS.2747
   MetaNetX MNXR4464

7. chorismate synthase (CHORS), EC 4.2.3.5
   5-O-(1-Carboxyvinyl)-3-phosphoshikimate -> chorismate + hydrogenphosphate  (cytoplasm)
   Genes: Paeniclostridium_sordellii_W2922__.RAST.CDS.2749
   MetaNetX MNXR1160

8. chorismate mutase (CHORM), EC 5.4.99.5
   chorismate -> Prephenate  (cytoplasm)
   Genes: Paeniclostridium_sordellii_W2922__.RAST.CDS.2310
   MetaNetX MNXR1159

9. L-arogenate:2-oxoglutarate aminotransferase (LARGNAT), EC 2.6.1.57
   L-Arogenate + Oxaloacetate <-> L-aspartate + Prephenate  (cytoplasm)
   Genes: Paeniclostridium_sordellii_W2922__.RAST.CDS.2575
   MetaNetX MNXR8691

10. Phenylacetate Coenzyme A Ligase (PACCOAL), EC 6.2.1.30
   ATP + Coenzyme A + phenylacetate -> AMP + phenylacetyl-CoA(4-) + Diphosphate  (cytoplasm)
   Rhea 20959; KEGG R02539; MetaNetX MNXR102315

11. predicted multicomponent oxygenase/reductase subunit for phenylacetic acid degradation (PHACOAO), EC 1.14.13.149
   Water + O2 + phenylacetyl-CoA(4-) -> cis-dihydrodiol derivative of phenylacetyl-CoA  (cytoplasm)

12. Beta-ketoadipyl-CoA thiolase (KACOAT2), EC 2.3.1.16
   Coenzyme A + cis-dihydrodiol derivative of phenylacetyl-CoA + Water -> Acetyl-CoA + 3-hydroxyadipyl-CoA  (cytoplasm)

13. Phenylalanine Transaminase (PHETA1), EC 2.6.1.1, 2.6.1.42, 2.6.1.5, 2.6.1.57, 2.6.1.58, 2.6.1.9
   2-Oxoglutarate + L-phenylalanine <-> L-glutamate + keto-phenylpyruvate  (cytoplasm)
   Genes: Paeniclostridium_sordellii_W2922__.RAST.CDS.2575
   Rhea 25155; KEGG R00694; MetaNetX MNXR102631

Genes: Paeniclostridium_sordellii_W2922__.RAST.CDS.2310, Paeniclostridium_sordellii_W2922__.RAST.CDS.2749, Paeniclostridium_sordellii_W2922__.RAST.CDS.446, Paeniclostridium_sordellii_W2922__.RAST.CDS.2748, Paeniclostridium_sordellii_W2922__.RAST.CDS.2601, Paeniclostridium_sordellii_W2922__.RAST.CDS.2575, Paeniclostridium_sordellii_W2922__.RAST.CDS.2747, Paeniclostridium_sordellii_W2922__.RAST.CDS.2607, Paeniclostridium_sordellii_W2922__.RAST.CDS.2602